Regulon: Potri.005G098000 targets
Species: Populus trichocarpa
Database: PlantRegMap
Method: promoter motif matches that lie in conserved elements or pass the FunTFBS conservation filter

Targets with a functional binding site (FunTFBS) (23):
Potri.010G085500, Potri.006G231300, Potri.006G231400, Potri.005G141100, Potri.001G261000, Potri.009G027700, Potri.001G075600, Potri.009G080800, Potri.T172000, Potri.005G252000, Potri.018G128000, Potri.017G057900, Potri.012G047900, Potri.016G120000, Potri.019G055500, Potri.T154000, Potri.005G218500, Potri.006G204200, Potri.016G100200, Potri.005G240200, Potri.003G169100, Potri.014G102300, Potri.001G214600

Targets with a motif in a conserved element (122):
Potri.001G080500, Potri.001G114400, Potri.001G133400, Potri.001G228100, Potri.001G240400, Potri.001G279200, Potri.001G312700, Potri.001G334300, Potri.001G388000, Potri.001G470000, Potri.002G006700, Potri.002G044800, Potri.002G046700, Potri.002G067700, Potri.002G094400, Potri.002G199600, Potri.002G248500, Potri.003G034800, Potri.003G146900, Potri.004G002100, Potri.004G076600, Potri.004G129100, Potri.005G019400, Potri.005G078000, Potri.005G103200,
Potri.005G132300, Potri.005G132500, Potri.005G132700, Potri.005G132800, Potri.005G132900, Potri.005G133100, Potri.005G141800, Potri.005G192700, Potri.005G209000, Potri.005G215400, Potri.005G226300, Potri.006G026800, Potri.006G048300, Potri.006G085400, Potri.006G139800, Potri.006G158000, Potri.006G160100, Potri.006G225400, Potri.006G238100, Potri.006G247200, Potri.006G247800, Potri.006G256400, Potri.006G266700, Potri.006G266800, Potri.006G271400,
Potri.006G273000, Potri.007G022700, Potri.007G027000, Potri.007G113300, Potri.008G044800, Potri.008G126800, Potri.008G171800, Potri.008G174100, Potri.008G176100, Potri.008G179400, Potri.008G191000, Potri.008G224400, Potri.008G224500, Potri.008G224600, Potri.009G031300, Potri.009G038500, Potri.009G058400, Potri.009G073900, Potri.009G093700, Potri.009G124600, Potri.009G124900, Potri.010G025900, Potri.010G077800, Potri.010G088400, Potri.010G147000,
Potri.010G152800, Potri.010G196400, Potri.010G201700, Potri.010G213400, Potri.011G053300, Potri.011G056900, Potri.011G074900, Potri.012G063500, Potri.012G101000, Potri.012G104700, Potri.012G130400, Potri.013G049900, Potri.013G050600, Potri.013G066900, Potri.013G117200, Potri.013G140100, Potri.014G085300, Potri.014G086700, Potri.014G090900, Potri.014G124200, Potri.014G145600, Potri.014G148900, Potri.014G170800, Potri.014G185400, Potri.014G185700,
Potri.014G186600, Potri.015G048000, Potri.015G104000, Potri.015G132200, Potri.016G001100, Potri.016G087900, Potri.016G107000, Potri.018G041100, Potri.018G062200, Potri.019G058400, Potri.019G082000, Potri.T006600, Potri.T006700, Potri.T109700, Potri.T115800, Potri.T140800, Potri.T140900, Potri.T141000, Potri.T141100, Potri.T141200, Potri.T157900, Potri.T159800
